# mRNA surveillance pathway - Haliotis cracherodii (black abalone)
KEGG pathway hcra03015
Organism: Haliotis cracherodii (black abalone) (Eukaryotes > Animals > other Protostomes > Mollusks)
The steps and any description are KEGG's general ones. This genome's genes are matched to them by orthology.
Only part of this genome's gene assignments is listed here.
Class: Genetic Information Processing > Translation

The mRNA surveillance pathway is a quality control mechanism that detects and degrades abnormal mRNAs. These pathways include nonsense-mediated mRNA decay (NMD), nonstop mRNA decay (NSD), and no-go decay (NGD). NMD is a mechanism that eliminates mRNAs containing premature translation-termination codons (PTCs). In vertebrates, PTCs trigger efficient NMD when located upstream of an exon junction complex (EJC). Upf3, together with Upf1 and Upf2, may signal the presence of the PTC to the 5'end of the transcript, resulting in decapping and rapid exonucleolytic digestion of the mRNA. In the NSD pathway, which targets mRNAs lacking termination codons, the ribosome is believed to translate through the 3' untranslated region and stall at the end of the poly(A) tail. NSD involves an eRF3-like protein, Ski7p, which is hypothesized to bind the empty A site of the ribosome and recruit the exosome to degrade the mRNA from the 3' end. NGD targets mRNAs with stalls in translation elongation for endonucleolytic cleavage in a process involving the Dom34 and Hbs1 proteins.

Interactions and regulation (reference wiring, genes placed by orthology)
Key: -> activation, -| inhibition, => induced expression, =| repressed expression, --- binding, -+- dissociation, ..> indirect effect, -/- lost interaction, ... state change.
139451687 [NCBP1] --- 139478941 [NCBP2]; 139478847 [UPF1]
139447650 [NUDT21] --- 139466735 [CPSF6_7]
the complex of 139449579 [FIP1L1] + 139461984 [CPSF3] + 139442943 [CPSF2] + 139444929 [CPSF1] + 139469303 [CPSF4] --- the complex of 139471453 [PFS2] + 139446827 [WDR82] + 139456547 [PPP1C]/139469914 [PPP1C] + 139471250 [SSU72]
139442206 [NXF] --- 139449738 [NXT1_2]
139442120 [SYMPK] --- the complex of 139471628 [CSTF1] + 139473939 [CSTF2] + 139474371 [CSTF3]
139452032 [ETF1] --- the complex of 139478847 [UPF1] + 139446765 [UPF2]
the complex of 139478847 [UPF1] + 139446765 [UPF2] --- 139468093 [ERF3]
139468093 [ERF3] --- 139470698 [PABPC]
139468593 [SMG1] --- 139468043 [PPP2C]/139458243 [PPP2R1]/139453416 [PPP2R2]; 139459484 [SMG7]
139468593 [SMG1] -> 139478847 [UPF1] (phosphorylation, binding/association)
139459484 [SMG7] --- 139467809 [SMG5]; 139478847 [UPF1]
139467809 [SMG5] --- 139478847 [UPF1]
139468043 [PPP2C]/139458243 [PPP2R1]/139453416 [PPP2R2] --- 139467809 [SMG5]; 139456294 [SMG6]
139456294 [SMG6] --- 139478847 [UPF1]
139480583 [HBS1] --- 139456311 [PELO]

Genes
139446051: mRNA (guanine-N7-)-methyltransferase [K00565; EC 2.1.1.56]
139452032: peptide chain release factor subunit 1 [K03265]
139468093: peptide chain release factor subunit 3 [K03267]
139458243: serine/threonine-protein phosphatase 2A regulatory subunit A [K03456]
139453416: serine/threonine-protein phosphatase 2A regulatory subunit B [K04354]
139468043: serine/threonine-protein phosphatase 2A catalytic subunit [K04382; EC 3.1.3.16]
139442120: symplekin [K06100]
139456547: serine/threonine-protein phosphatase PP1-gamma catalytic subunit B [K06269; EC 3.1.3.16]
139469914: uncharacterized protein [K06269; EC 3.1.3.16]
139456311: protein pelota [K06965]
139468593: serine/threonine-protein kinase SMG1 [K08873; EC 2.7.11.1]
139456294: protein SMG6 [K11124; EC 3.1.-.-]
139467809: protein SMG5 [K11125]
139459529: ATP-dependent RNA helicase UAP56/SUB2 [K12812; EC 5.6.2.7]
139461173: RNA-binding protein 8A [K12876]
139478948: protein mago nashi [K12877]
139469753: THO complex subunit 4 [K12881]
139451687: nuclear cap-binding protein subunit 1 [K12882]
139478941: nuclear cap-binding protein subunit 2 [K12883]
139442889: ATP-dependent RNA helicase [K13025; EC 5.6.2.7]
139456265: RNA-binding protein FUS [K13098]
139470698: polyadenylate-binding protein [K13126]
139472859: mRNA-capping enzyme [K13917; EC 2.7.7.50, 3.6.1.74]
139442206: nuclear RNA export factor [K14284]
139449738: NTF2-related export protein 1/2 [K14285]
139470216: partner of Y14 and mago [K14294]
139474486: histone deacetylase complex subunit SAP18 [K14324]
139469394: RNA-binding protein with serine-rich domain 1 [K14325]
139478847: regulator of nonsense transcripts 1 [K14326; EC 5.6.2.5, 5.6.2.3]
139446765: regulator of nonsense transcripts 2 [K14327]
139442262: poly(A) polymerase [K14376; EC 2.7.7.19]
139454026: polyadenylate-binding protein 2 [K14396]
139447650: cleavage and polyadenylation specificity factor subunit 5 [K14397]
139466735: cleavage and polyadenylation specificity factor subunit 6/7 [K14398]
139464831: polyribonucleotide 5'-hydroxyl-kinase [K14399; EC 2.7.1.78]
139444929: cleavage and polyadenylation specificity factor subunit 1 [K14401]
139442943: cleavage and polyadenylation specificity factor subunit 2 [K14402]
139461984: cleavage and polyadenylation specificity factor subunit 3 [K14403; EC 3.1.27.-]
139469303: cleavage and polyadenylation specificity factor subunit 4 [K14404]
139449579: pre-mRNA 3'-end-processing factor FIP1 [K14405]
139471628: cleavage stimulation factor subunit 1 [K14406]
139473939: cleavage stimulation factor subunit 2 [K14407]
139474371: cleavage stimulation factor subunit 3 [K14408]
139459484: protein SMG7 [K14409]
139480583: elongation factor 1 alpha-like protein [K14416]
139446827: COMPASS component SWD2 [K14962]
139471453: polyadenylation factor subunit 2 [K15542]
139471250: RNA polymerase II subunit A C-terminal domain phosphatase SSU72 [K15544; EC 3.1.3.16]
139470807: ATP-dependent RNA helicase DDX19/DBP5 [K18655; EC 5.6.2.7]
139456339: nucleoporin GLE1 [K18723]
139461035: TAR DNA-binding protein 43-like isoform X1 [K23600]
